Carbon fixation pathways in prokaryotes - Vulcanisaeta souniana
KEGG pathway vso00720
Organism: Vulcanisaeta souniana (Prokaryotes > Archaea > Thermoproteota > Vulcanisaeta)
The steps and any description are KEGG's general ones. This genome's genes are matched to them by orthology.
Class: Metabolism > Energy metabolism

Carbon fixation is an important pathway for autotrophs living in various environments. Plants and cyanobacteria fix CO2 as organic compounds using solar energy mainly by the reductive pentose phosphate cycle (also called Calvin cycle, Calvin-Benson cycle, or Calvin-Benson-Bassham cycle). There are, at least, five additional carbon fixation pathways known to exist in autotrophic bacteria and archaea, which differ in reducing compounds, energy source, and oxygen sensitivity of enzymes. (i) The reductive citric acid cycle (Arnon-Buchanan cycle) is found in microaerophiles and anaerobes, such as green sulfur bacteria. In one complete turn of this cycle, four molecules of CO2 are fixed by the enzymes that are sensitive to oxygen, resulting in the production of one molecule of oxaloacetate, which is itself an intermediate of the cycle. (ii) The reductive acetyl-CoA pathway (Wood-Ljungdahl pathway) is found in strictly anaerobic bacteria and archaea (Proteobacteria, Planctomycetes, Spirochaetes, and Euryarchaeota), some of which are methane-forming. A bifunctional enzyme, carbon monoxide dehydrogenase/acetyl-CoA synthase, catalyzes the reactions from CO2 to CO and from CO2 to a methyl group, and then to generate acetyl-CoA. (iii) The 3-hydroxypropionate bicycle is found in some green non-sulphur bacteria of the family Chloroflexaceae. In one complete turn of this bicycle, three molecules of bicarbonate are converted into one molecule of pyruvate. In addition, this bicycle provides the secondary benefit of useful intermediates for biosynthesis: acetyl-CoA, glyoxylate, and succinyl-CoA. (iv) The hydroxypropionate-hydroxybutyrate cycle is found in aerobic Crenarchaeota, Acidianus, Metallosphaera, and Sulfolobales. Some of the intermediates and the carboxylation reactions are the same as in the 3-hydroxypropionate bicycle. One complete turn of this cycle generates two molecules of acetyl-CoA, one of which is reutilized in the the cycle and the other is removed for cell material biosynthesis. (v) The dicarboxylate-hydroxybutyrate cycle was named after its intermediates: succinate (a kind of dicarboxylate) and hydroxybutyrate. This cycle has been found only in Ignicoccus hospitals, a strictly anaerobic hyperthermophilic archaea. Recent genome study suggests that this cycle may exist in Desulfurococcales (to which Ignicoccus belongs) and Thermoproteales (a taxon close to the origin of archaea). The first half of the cycle, from acetyl-CoA to succinate-CoA, corresponds to the reductive citric acid cycle and the latter half of the cycle, from succinate-CoA to two molecules of acetyl-CoA, corresponds to the hydroxypropionate-hydroxybutyrate cycle.

## Reductive citrate cycle (Arnon-Buchanan cycle) (module M00173, partly present)
1) Acetyl-CoA => Pyruvate. 2 Reduced ferredoxin + Acetyl-CoA + CO2 + 2 H+ <=> 2 Oxidized ferredoxin + Pyruvate + CoA (R01196, EC 1.2.7.1, 1.2.7.11). Catalysed by pyruvate ferredoxin oxidoreductase alpha subunit: Vsou_06540, Vsou_16120, Vsou_03320, Vsou_05200; pyruvate ferredoxin oxidoreductase beta subunit: Vsou_06530, Vsou_16110, Vsou_03330, Vsou_05210; pyruvate ferredoxin oxidoreductase delta subunit: Vsou_06550, Vsou_16130, Vsou_03310, Vsou_05190; pyruvate ferredoxin oxidoreductase gamma subunit: Vsou_16140, Vsou_03300, Vsou_06560; 2-oxoglutarate/2-oxoacid ferredoxin oxidoreductase subunit alpha: Vsou_07930, Vsou_20190, korA (Vsou_22330), Vsou_26320; 2-oxoglutarate/2-oxoacid ferredoxin oxidoreductase subunit beta: Vsou_07940, Vsou_09810, Vsou_20180, Vsou_22340.
2) Pyruvate => Phosphoenolpyruvate. ATP + Pyruvate + H2O <=> AMP + Phosphoenolpyruvate + Orthophosphate (R00199, EC 2.7.9.2). Catalysed by pyruvate, water dikinase: Vsou_14440. Alternatively: ATP + Pyruvate + Orthophosphate <=> AMP + Phosphoenolpyruvate + Diphosphate (R00206, EC 2.7.9.1). Catalysed by pyruvate, orthophosphate dikinase: Vsou_16520.
3) Phosphoenolpyruvate => Oxaloacetate. Orthophosphate + Oxaloacetate <=> H2O + Phosphoenolpyruvate + CO2 (R00345, EC 4.1.1.31). Catalysed by phosphoenolpyruvate carboxylase: Vsou_16270.
4) Oxaloacetate => (S)-Malate. (S)-Malate + NAD+ <=> Oxaloacetate + NADH + H+ (R00342, EC 1.1.1.37). Catalysed by malate dehydrogenase: Vsou_04380.
5) (S)-Malate <=> Fumarate. (S)-Malate <=> Fumarate + H2O (R01082, EC 4.2.1.2). Catalysed by fumarate hydratase subunit alpha: Vsou_22670; fumarate hydratase subunit beta: Vsou_22680; fumarate hydratase, class II: Vsou_05810.
6) Fumarate <=> Succinate. Quinone + Succinate <=> Hydroquinone + Fumarate (R02164, EC 1.3.5.1). Catalysed by succinate dehydrogenase flavoprotein subunit: Vsou_02100; succinate dehydrogenase iron-sulfur subunit: Vsou_16410; succinate dehydrogenase cytochrome b subunit: Vsou_16400; succinate dehydrogenase membrane anchor subunit: Vsou_16390.
7) Succinate => Succinyl-CoA. ATP + Succinate + CoA <=> ADP + Orthophosphate + Succinyl-CoA (R00405, EC 6.2.1.5). Catalysed by succinyl-CoA synthetase alpha subunit: Vsou_09450; succinyl-CoA synthetase beta subunit: sucC (Vsou_09440).
8) Succinyl-CoA => 2-Oxoglutarate. 2 Reduced ferredoxin + Succinyl-CoA + CO2 + 2 H+ <=> 2 Oxidized ferredoxin + 2-Oxoglutarate + CoA (R01197, EC 1.2.7.11, 1.2.7.3). Catalysed by 2-oxoglutarate/2-oxoacid ferredoxin oxidoreductase subunit alpha: Vsou_07930, Vsou_20190, korA, Vsou_26320; 2-oxoglutarate/2-oxoacid ferredoxin oxidoreductase subunit beta: Vsou_07940, Vsou_09810, Vsou_20180, Vsou_22340; 2-oxoglutarate ferredoxin oxidoreductase subunit delta: Vsou_07950, Vsou_22320; 2-oxoglutarate ferredoxin oxidoreductase subunit gamma: Vsou_22350.
9) 2-Oxoglutarate => Isocitrate. Isocitrate + NADP+ <=> 2-Oxoglutarate + CO2 + NADPH + H+ (R00267, EC 1.1.1.42). Catalysed by isocitrate dehydrogenase: Vsou_26180.
10) Isocitrate => cis-Aconitate. Isocitrate <=> cis-Aconitate + H2O (R01900, EC 4.2.1.3). Catalysed by aconitate hydratase: Vsou_18950.
11) cis-Aconitate => Citrate. Citrate <=> cis-Aconitate + H2O (R01325, EC 4.2.1.3). Catalysed by aconitate hydratase: Vsou_18950.
12) Citrate => (3S)-Citryl-CoA. Reaction R01322. No gene is listed for this step.
13) (3S)-Citryl-CoA => Oxaloacetate + Acetyl-CoA. Reaction R00354. No gene is listed for this step.

## Dicarboxylate-hydroxybutyrate cycle (module M00374, partly present)
1) Acetyl-CoA => Pyruvate. Reaction R01196 (Vsou_06540, Vsou_16120, Vsou_03320, Vsou_05200, Vsou_06530, Vsou_16110, Vsou_03330, Vsou_05210, Vsou_06550, Vsou_16130, Vsou_03310, Vsou_05190, Vsou_16140, Vsou_03300, Vsou_06560, Vsou_07930, Vsou_20190, korA, Vsou_26320, Vsou_07940, Vsou_09810, Vsou_20180, Vsou_22340), as in step 1 of module M00173.
2) Pyruvate => Phosphoenolpyruvate. Reaction R00199 (Vsou_14440), as in step 2 of module M00173.
3) Phosphoenolpyruvate => Oxaloacetate. Reaction R00345 (Vsou_16270), as in step 3 of module M00173.
4) Oxaloacetate => (S)-Malate. Reaction R00342 (Vsou_04380), as in step 4 of module M00173.
5) (S)-Malate <=> Fumarate. Reaction R01082 (Vsou_22670, Vsou_22680, Vsou_05810), as in step 5 of module M00173.
6) Fumarate <=> Succinate. Reaction R02164 (Vsou_02100, Vsou_16410, Vsou_16400, Vsou_16390), as in step 6 of module M00173.
7) Succinate => Succinyl-CoA. Reaction R00405 (Vsou_09450, sucC), as in step 7 of module M00173.
8) Succinyl-CoA => Succinate semialdehyde. Reaction R09280. No gene is listed for this step.
9) Succinate semialdehyde => 4-Hydroxybutanoic acid. Reaction R09281. No gene is listed for this step.
10) 4-Hydroxybutanoic acid => 4-Hydroxybutyryl-CoA. Reaction R09279. No gene is listed for this step.
11) 4-Hydroxybutyryl-CoA => Crotonoyl-CoA. 4-Hydroxybutyryl-CoA <=> Crotonoyl-CoA + H2O (R10782, EC 4.2.1.120). Catalysed by 4-hydroxybutyryl-CoA dehydratase / vinylacetyl-CoA-Delta-isomerase: Vsou_16100, Vsou_20760, Vsou_04700.
12) Crotonoyl-CoA => (S)-3-Hydroxybutanoyl-CoA. (S)-3-Hydroxybutanoyl-CoA <=> Crotonoyl-CoA + H2O (R03026, EC 4.2.1.17). Catalysed by enoyl-CoA hydratase / 3-hydroxyacyl-CoA dehydrogenase: Vsou_06670, Vsou_15600, Vsou_23740.
13) (S)-3-Hydroxybutanoyl-CoA => Acetoacetyl-CoA. (S)-3-Hydroxybutanoyl-CoA + NAD+ <=> Acetoacetyl-CoA + NADH + H+ (R01975, EC 1.1.1.35). Catalysed by enoyl-CoA hydratase / 3-hydroxyacyl-CoA dehydrogenase: Vsou_06670, Vsou_15600, Vsou_23740.
14) Acetoacetyl-CoA => Acetyl-CoA. 2 Acetyl-CoA <=> CoA + Acetoacetyl-CoA (R00238, EC 2.3.1.9). Catalysed by acetyl-CoA C-acetyltransferase: Vsou_05500, Vsou_05510, Vsou_15610, Vsou_03520, Vsou_04270, Vsou_01860.

## Further reactions
* Propenoyl-CoA => Propanoyl-CoA. Propanoyl-CoA + NADP+ <=> Propenoyl-CoA + NADPH + H+ (R00919, EC 1.3.1.84). Catalysed by acryloyl-coenzyme A reductase: Vsou_05630.
* (R)-Methylmalonyl-CoA <=> Succinyl-CoA (R00833, EC 5.4.99.2). Catalysed by methylmalonyl-CoA mutase, N-terminal domain: Vsou_00400; methylmalonyl-CoA mutase, C-terminal domain: Vsou_00410.
* Acetate => Acetyl-CoA. ATP + Acetate + CoA <=> AMP + Diphosphate + Acetyl-CoA (R00235, EC 6.2.1.1). Catalysed by acetyl-CoA synthetase: Vsou_07300, Vsou_16930, acs (Vsou_01820).

## Compounds on the reference map, across all species
CO2; Pyruvate; Acetyl-CoA; 2-Oxoglutarate; Acetate; Oxaloacetate; Succinate; Glyoxylate; Formate; Phosphoenolpyruvate; Malonyl-CoA; Succinyl-CoA; Propanoyl-CoA; Tetrahydrofolate; Fumarate; 5,10-Methylenetetrahydrofolate; (S)-Malate; Citrate; 3-Oxopropanoate; Acetyl phosphate; Succinate semialdehyde; 10-Formyltetrahydrofolate; CO; HCO3-; Isocitrate; Acetoacetyl-CoA; cis-Aconitate; 5-Methyltetrahydrofolate; 5,10-Methenyltetrahydrofolate; (3S)-Citryl-CoA; (S)-Methylmalonyl-CoA; Crotonoyl-CoA; Propenoyl-CoA; 4-Hydroxybutanoic acid; (3S)-Citramalyl-CoA; 3-Hydroxypropanoate; (S)-3-Hydroxybutanoyl-CoA; (R)-Methylmalonyl-CoA; L-Malyl-CoA; 3-Hydroxypropionyl-CoA; L-erythro-3-Methylmalyl-CoA; 2-Methylfumaryl-CoA; 4-Hydroxybutyryl-CoA; 3-Methylfumaryl-CoA

## Related pathways
* Carbon fixation by Calvin cycle
